Organism: Aeromonas simiae. Proteins placed by automatic annotation (unreviewed entries).

Sub-pathway: heme O from protoheme
Step 1 of 1: heme o synthase (EC 2.5.1.141). Genes: cyoE (FE240_12805, A0A5J6WZH6)
  heme b + (2E,6E)-farnesyl diphosphate + H2O = Fe(II)-heme o + diphosphate [RHEA:28070]

Pathway: heme O biosynthesis (porphyrin-containing compound metabolism) in Aeromonas simiae.
